A KEGG organism pathway
Organism: Celeribacter baekdonensis (Prokaryotes > Bacteria > Alphaproteobacteria > Celeribacter)
Derived from the reference map by orthology, which does not show that the pathway is active here.
Only part of this genome's gene assignments is listed here.

Reactions:
- Quinolinate => Nicotinate D-ribonucleotide. Nicotinate D-ribonucleotide + Diphosphate + CO2 <=> Quinolinate + 5-Phospho-alpha-D-ribose 1-diphosphate (R03348, EC 2.4.2.19). Catalysed by nicotinate-nucleotide pyrophosphorylase (carboxylating): nadC (DA792_01025).
- Succinate semialdehyde => Succinate. Succinate semialdehyde + NAD+ + H2O <=> Succinate + NADH + H+ (R00713, EC 1.2.1.16). Catalysed by succinate-semialdehyde dehydrogenase / glutarate-semialdehyde dehydrogenase: DA792_07670.
- Succinate semialdehyde => Succinate. Succinate semialdehyde + NADP+ + H2O <=> Succinate + NADPH + H+ (R00714, EC 1.2.1.16, 1.2.1.79). Catalysed by succinate-semialdehyde dehydrogenase / glutarate-semialdehyde dehydrogenase: DA792_07670.
- Nicotinate D-ribonucleotide <=> Nicotinate. Nicotinate D-ribonucleotide + Diphosphate + ADP + Orthophosphate <=> Nicotinate + 5-Phospho-alpha-D-ribose 1-diphosphate + ATP + H2O + H+ (R01724, EC 6.3.4.21). Catalysed by nicotinate phosphoribosyltransferase: pncB (DA792_17180).
- Nicotinate D-ribonucleoside <=> Nicotinate. Nicotinate D-ribonucleoside + Orthophosphate <=> Nicotinate + alpha-D-Ribose 1-phosphate + H+ (R02295, EC 2.4.2.1). Catalysed by purine-nucleoside phosphorylase: deoD (DA792_14050).
- Deamino-NAD+ => Nicotinate D-ribonucleotide. Deamino-NAD+ + H2O <=> AMP + Nicotinate D-ribonucleotide (R03004, EC 3.6.1.22, 3.6.1.9). Catalysed by NAD+ diphosphatase: DA792_18950; nucleoside triphosphate diphosphatase: DA792_07265.
- NAD+ => Nicotinamide D-ribonucleotide. NAD+ + H2O <=> AMP + Nicotinamide D-ribonucleotide (R00103, EC 3.6.1.22, 3.6.1.9). Catalysed by NAD+ diphosphatase: DA792_18950; nucleoside triphosphate diphosphatase: DA792_07265.
- Nicotinamide-beta-riboside <=> Nicotinamide. Nicotinamide-beta-riboside + Orthophosphate <=> Nicotinamide + alpha-D-Ribose 1-phosphate (R02294, EC 2.4.2.1). Catalysed by purine-nucleoside phosphorylase: deoD.

This pathway is Nicotinate and nicotinamide metabolism - Celeribacter baekdonensis.
KEGG pathway cbak00760
Class: Metabolism > Metabolism of cofactors and vitamins
